Thiamine metabolism in Chryseobacterium gallinarum
Subsystem of KBase model GCF_001021975.1, a genome-scale metabolic model of Chryseobacterium gallinarum. It holds 7 reactions and 8 genes.
The model file names no subsystems; reactions are grouped by the subsystem or pathway that their identifiers have in BiGG, VMH, KEGG or MetaCyc, so a group may be only a fragment of its pathway.

1. ATP:4-amino-5-hydroxymethyl-2-methylpyrimidine 5-phosphotransferase (rxn02484_c0), EC 2.7.1.49
   ATP + Toxopyrimidine <=> ADP + H+ + 4-Amino-5-phosphomethyl-2-methylpyrimidine  (cytosol)
   Genes: OK18_RS12480

2. ATP:4-amino-2-methyl-5-phosphomethylpyrimidine phosphotransferase (rxn03108_c0), EC 2.7.4.7
   ATP + H+ + 4-Amino-5-phosphomethyl-2-methylpyrimidine <=> ADP + 4-Amino-2-methyl-5-diphosphomethylpyrimidine  (cytosol)
   Genes: OK18_RS12480

3. 2-methyl-4-amino-5-hydroxymethylpyrimidine-diphosphate:4-methyl-5-(2-phosphoethyl)-thiazole 2-methyl-4-aminopyridine-5-methenyltransferase (rxn02305_c0), EC 2.5.1.3
   4-Methyl-5--2-phosphoethyl-thiazole + 4-Amino-2-methyl-5-diphosphomethylpyrimidine <=> PPi + Thiamine phosphate  (cytosol)
   Genes: OK18_RS12485 and OK18_RS06465 and OK18_RS06470

4. ATP:thiamin-phosphate phosphotransferase (rxn00438_c0), EC 2.7.4.16
   ATP + H+ + Thiamine phosphate <=> ADP + TPP  (cytosol)
   Genes: OK18_RS08075 and OK18_RS08070

5. ATP:thiamine diphosphotransferase (rxn00440_c0), EC 2.7.6.2
   ATP + Thiamin <=> AMP + TPP + H+  (cytosol)
   Genes: OK18_RS02415

6. ATP:4-methyl-5-(2-hydroxyethyl)-thiazole 2-phosphotransferase (rxn03075_c0), EC 2.7.1.50
   ATP + 4-Methyl-5--2-hydroxyethyl-thiazole <=> ADP + H+ + 4-Methyl-5--2-phosphoethyl-thiazole  (cytosol)
   Genes: OK18_RS12490

7. 1-Deoxy-D-xylulose-5-phosphate pyruvate-lyase (carboxylating) (rxn03909_c0), EC 2.2.1.7
   Pyruvate + H+ + Glyceraldehyde3-phosphate => CO2 + 1-deoxy-D-xylulose5-phosphate  (cytosol)